Cell wall organisation > hemicellulose > xyloglucan > biosynthesis > 1,6-alpha-xylosyltransferase (XXT)
Capsicum annuum, MapMan bin assignment (PLAZA 5.0)

Identifier: 21.2.1.1.2
Parent bin: Cell wall organisation > hemicellulose > xyloglucan > biosynthesis

Genes assigned to this bin (3):
- CAN.G185.15
- CAN.G964.24
- CAN.G479.60
